MapMan bin: Chromatin organisation > nucleosome remodeling > SWI/SNF chromatin remodeling complexes > core modules > component ARP7
Species: Avicennia marina
Database: MapMan bin assignment (PLAZA 5.0)
Identifier: 12.4.1.1.4
Parent bin: Chromatin organisation > nucleosome remodeling > SWI/SNF chromatin remodeling complexes > core modules

Genes assigned to this bin (2):
- MSTRG.9738
- MSTRG.9739
